Pathway: Ascorbate and aldarate metabolism - Chelatococcus sp. CO-6
KEGG pathway chel00053
Organism: Chelatococcus sp. CO-6 (Prokaryotes > Bacteria > Alphaproteobacteria > Chelatococcus)
Genes are placed on KEGG's reference pathway by orthology. The organism may not use every step.
Class: Metabolism > Carbohydrate metabolism

UDP-GlcA/GalA biosynthesis, UDP-Glc => UDP-GlcA => UDP-GalA (module M00999, complete in this genome):
1) UDP-glucose => UDP-glucuronate. UDP-glucose + H2O + 2 NAD+ <=> UDP-glucuronate + 2 NADH + 2 H+ (R00286, EC 1.1.1.22). Catalysed by UDPglucose 6-dehydrogenase: AL346_17050, AL346_19555.
2) UDP-glucuronate <=> UDP-D-galacturonate (R01385, EC 5.1.3.6). Catalysed by UDP-glucuronate 4-epimerase: AL346_03970.

Further reactions:
L-Gulonate <=> L-Gulono-1,4-lactone. L-Gulono-1,4-lactone + H2O <=> L-Gulonate (R02933, EC 3.1.1.17). Catalysed by gluconolactonase: AL346_18240, AL346_18545, AL346_24110.
L-Galactose => L-Galactono-1,4-lactone. L-Galactose + NAD+ <=> L-Galactono-1,4-lactone + NADH + H+ (R07675, EC 1.1.1.122). Catalysed by D-threo-aldose 1-dehydrogenase: AL346_05115, AL346_08390.
D-Glucuronolactone <=> D-Glucarate. D-Glucuronolactone + NAD+ + 2 H2O <=> D-Glucarate + NADH + H+ (R02957, EC 1.2.1.3). Catalysed by aldehyde dehydrogenase (NAD+): AL346_20305, AL346_21760, AL346_22440, AL346_22500, AL346_23085.
2,5-Dioxopentanoate <=> 2-Oxoglutarate. 2,5-Dioxopentanoate + NADP+ + H2O <=> 2-Oxoglutarate + NADPH + H+ (R00264, EC 1.2.1.3). Catalysed by aldehyde dehydrogenase (NAD+): AL346_20305, AL346_21760, AL346_22440, AL346_22500, AL346_23085.
2-Dehydro-3-deoxy-L-arabinonate <=> 2,5-Dioxopentanoate. 2-Dehydro-3-deoxy-L-arabinonate <=> 2,5-Dioxopentanoate + H2O (R02278, EC 4.2.1.43). Catalysed by 2-keto-3-deoxy-L-arabinonate dehydratase: AL346_04990.
D-Galactaro-1,4-lactone <=> 5-Dehydro-4-deoxy-D-glucarate (R10847, EC 5.5.1.27). Catalysed by D-galactarolactone cycloisomerase: AL346_24405.
L-Arabinonate <=> 2-Dehydro-3-deoxy-L-arabinonate. L-Arabinonate <=> 2-Dehydro-3-deoxy-L-arabinonate + H2O (R02522, EC 4.2.1.25). Catalysed by L-arabonate dehydrase: AL346_06290, AL346_21725.

Compounds on the reference map, across all species:
Pyruvate; 2-Oxoglutarate; UDP-glucose; Ascorbate; GDP-mannose; myo-Inositol; UDP-glucuronate; D-Glucuronate; D-Arabinose; D-Xylulose 5-phosphate; L-Arabinose; D-Galacturonate; 2,5-Dioxopentanoate; L-Arabinonate; D-Tagaturonate; UDP-D-galacturonate; 3-Dehydro-L-gulonate; D-Arabinono-1,4-lactone; 5-Dehydro-4-deoxy-D-glucarate; 2-Dehydro-3-deoxy-L-arabinonate; L-Gulonate; D-Glucarate; D-Arabinonate; D-Galactarate; L-Gulono-1,4-lactone; Monodehydroascorbate; L-Ribulose 5-phosphate; L-Arabinono-1,4-lactone; L-Galactono-1,4-lactone; 2-Hydroxy-3-oxopropanoate; Threonate; L-Galactose; GDP-L-galactose; D-Glucuronolactone; beta-D-Glucuronoside; 3-Dehydro-L-threonate; L-xylo-Hexulonolactone; L-Xylulose 5-phosphate; 2-Dehydro-3-deoxy-D-xylonate; 2-Dehydro-3-deoxy-D-glucarate; 1-Phospho-alpha-D-galacturonate; (4R,5S)-4,5,6-Trihydroxy-2,3-dioxohexanoate; D-Glucuronate 1-phosphate; L-Xylonate; L-Lyxonate; Dehydroascorbate; Dehydro-D-arabinono-1,4-lactone; 3-Dehydro-L-gulonate 6-phosphate; L-Gulose; L-Gulose 1-phosphate; GDP-L-gulose; beta-L-Galactose 1-phosphate; L-Galactonate; L-Ascorbate 6-phosphate; D-Galactaro-1,5-lactone; D-Galactaro-1,4-lactone; L-Galactono-1,5-lactone

Modules complete in this genome:
UDP-GlcA/GalA biosynthesis, UDP-Glc => UDP-GlcA => UDP-GalA (M00999)

Related pathways:
Citrate cycle (TCA cycle); Pentose and glucuronate interconversions; Fructose and mannose metabolism; Amino sugar and nucleotide sugar metabolism; Glyoxylate and dicarboxylate metabolism
